AGORA2 Eggerthella lenta CC75D52: Nucleotide interconversion
Organism: Eggerthella lenta CC75D52
49 reactions and 46 genes.

1. Adenylate Kinase (ADK1), EC 2.7.4.3
   AMP + ATP ⇌ 2 ADP  (cytosol)
   Genes: Eggerthella_lenta_CC75D52.CDS.1703_CDS or Eggerthella_lenta_CC75D52.CDS.1703

2. adenylate kinase (Inorganic triphosphate) (ADK2), EC 2.7.4.3
   AMP + triphosphate(5-) ⇌ ADP + Diphosphate  (cytosol)
   Genes: Eggerthella_lenta_CC75D52.CDS.1703 or Eggerthella_lenta_CC75D52.CDS.1703_CDS

3. Adenylosuccinate Synthase (ADSS), EC 6.3.4.4
   L-aspartate + GTP + IMP → N6-(1,2-Dicarboxyethyl)-AMP + GDP + 2 H+ + phosphate  (cytosol)
   Genes: Eggerthella_lenta_CC75D52.CDS.2454 or Eggerthella_lenta_CC75D52.CDS.2454_CDS

4. 3, 5-Bisphosphate Nucleotidase (BPNT), EC 3.1.3.7, 3.1.3.97
   H2O + adenosine 3,5-bismonophosphate(4-) → AMP + phosphate  (cytosol)

5. Cytidylate Kinase (CMP) (CYTK1), EC 2.7.4.14, 2.7.4.25
   ATP + CMP ⇌ ADP + CDP  (cytosol)
   Genes: Eggerthella_lenta_CC75D52.CDS.2764_CDS or Eggerthella_lenta_CC75D52.CDS.645_CDS or Eggerthella_lenta_CC75D52.CDS.645 or Eggerthella_lenta_CC75D52.CDS.2764

6. Nucleoside-Diphosphate Kinase (ATP:CDP) (NDPK3), EC 2.7.4.6
   ATP + CDP ⇌ ADP + CTP  (cytosol)
   Genes: Eggerthella_lenta_CC75D52.CDS.548_CDS or Eggerthella_lenta_CC75D52.CDS.548

7. dCTP deaminase (DCTPD2), EC 3.5.4.13
   CTP + H2O + H+ → Ammonium + UTP  (cytosol)
   Genes: Eggerthella_lenta_CC75D52.CDS.545 or Eggerthella_lenta_CC75D52.CDS.545_CDS

8. CTP Synthase (NH3) (CTPS1), EC 6.3.4.2
   ATP + Ammonium + UTP → ADP + CTP + 2 H+ + phosphate  (cytosol)
   Genes: (Eggerthella_lenta_CC75D52.CDS.1759_CDS or Eggerthella_lenta_CC75D52.CDS.1759) or (Eggerthella_lenta_CC75D52.CDS.285_CDS or Eggerthella_lenta_CC75D52.CDS.285)

9. ribonucleoside-triphosphate reductase (CTP) (RNTR3), EC 1.17.4.2
   CTP + Reduced thioredoxin → dCTP + H2O + Oxidized thioredoxin  (cytosol)
   Genes: Eggerthella_lenta_CC75D52.CDS.1181_CDS or Eggerthella_lenta_CC75D52.CDS.22_CDS or Eggerthella_lenta_CC75D52.CDS.1294 or Eggerthella_lenta_CC75D52.CDS.22 or Eggerthella_lenta_CC75D52.CDS.1181 or Eggerthella_lenta_CC75D52.CDS.1294_CDS

10. dCTP deaminase (DCTPD), EC 3.5.4.13
   dCTP + H2O + H+ → dUTP + Ammonium  (cytosol)
   Genes: Eggerthella_lenta_CC75D52.CDS.545_CDS or Eggerthella_lenta_CC75D52.CDS.545

11. Nucleoside-Diphosphate Kinase (ATP:dUDP) (NDPK6), EC 2.7.4.6
   ATP + dUDP ⇌ ADP + dUTP  (cytosol)
   Genes: Eggerthella_lenta_CC75D52.CDS.548_CDS or Eggerthella_lenta_CC75D52.CDS.548

12. Nucleoside-Diphosphate Kinase (ATP:dCDP) (NDPK7), EC 2.7.4.6
   ATP + dCDP ⇌ ADP + dCTP  (cytosol)
   Genes: Eggerthella_lenta_CC75D52.CDS.548 or Eggerthella_lenta_CC75D52.CDS.548_CDS

13. Nucleoside-Diphosphate Kinase (ATP:UDP) (NDPK2), EC 2.7.4.6
   ATP + UDP ⇌ ADP + UTP  (cytosol)
   Genes: Eggerthella_lenta_CC75D52.CDS.548_CDS or Eggerthella_lenta_CC75D52.CDS.548

14. ribonucleoside-triphosphate reductase (UTP) (RNTR4), EC 1.17.4.2
   Reduced thioredoxin + UTP → dUTP + H2O + Oxidized thioredoxin  (cytosol)
   Genes: Eggerthella_lenta_CC75D52.CDS.1181_CDS or Eggerthella_lenta_CC75D52.CDS.22_CDS or Eggerthella_lenta_CC75D52.CDS.1294 or Eggerthella_lenta_CC75D52.CDS.22 or Eggerthella_lenta_CC75D52.CDS.1181 or Eggerthella_lenta_CC75D52.CDS.1294_CDS

15. Ribonucleoside-Diphosphate Reductase (CDP) (RNDR3), EC 1.17.4.1
   CDP + Reduced thioredoxin → dCDP + H2O + Oxidized thioredoxin  (cytosol)
   Genes: (Eggerthella_lenta_CC75D52.CDS.317_CDS or Eggerthella_lenta_CC75D52.CDS.317) or (Eggerthella_lenta_CC75D52.CDS.316_CDS or Eggerthella_lenta_CC75D52.CDS.316)

16. Cytidylate Kinase (dCMP) (CYTK2), EC 2.7.4.13, 2.7.4.14, 2.7.4.25
   ATP + dCMP ⇌ ADP + dCDP  (cytosol)
   Genes: Eggerthella_lenta_CC75D52.CDS.645 or Eggerthella_lenta_CC75D52.CDS.645_CDS or Eggerthella_lenta_CC75D52.CDS.2764_CDS or Eggerthella_lenta_CC75D52.CDS.2764

17. Deoxyguanylate Kinase (dGMP:ATP) (DGK1), EC 2.7.4.12, 2.7.4.13, 2.7.4.8
   ATP + dGMP ⇌ ADP + dGDP  (cytosol)
   Genes: (Eggerthella_lenta_CC75D52.CDS.1807_CDS or Eggerthella_lenta_CC75D52.CDS.1807) or (Eggerthella_lenta_CC75D52.CDS.1807_CDS or Eggerthella_lenta_CC75D52.CDS.1807)

18. Nucleoside-Diphosphate Kinase (ATP:dGDP) (NDPK5), EC 2.7.4.6
   ATP + dGDP ⇌ ADP + dGTP  (cytosol)
   Genes: Eggerthella_lenta_CC75D52.CDS.548 or Eggerthella_lenta_CC75D52.CDS.548_CDS

19. Deoxyuridine Phosphorylase (DURIPP), EC 2.4.2.1, 2.4.2.2, 2.4.2.3, 2.4.2.4
   Deoxyuridine + phosphate ⇌ 2-Deoxy-D-ribose 1-phosphate + uracil  (cytosol)
   Genes: Eggerthella_lenta_CC75D52.CDS.3050_CDS or Eggerthella_lenta_CC75D52.CDS.3050

20. IMP Dehydrogenase (IMPD), EC 1.1.1.205
   H2O + IMP + NAD+ → H+ + NADH + Xanthosine 5-phosphate  (cytosol)
   Genes: Eggerthella_lenta_CC75D52.CDS.1614_CDS or Eggerthella_lenta_CC75D52.CDS.1614

21. GMP Synthase (GMPS2), EC 6.3.5.2
   ATP + L-glutamine + H2O + Xanthosine 5-phosphate → AMP + L-glutamate + GMP + 2 H+ + Diphosphate  (cytosol)
   Genes: Eggerthella_lenta_CC75D52.CDS.824_CDS or Eggerthella_lenta_CC75D52.CDS.389 or Eggerthella_lenta_CC75D52.CDS.389_CDS or Eggerthella_lenta_CC75D52.CDS.824

22. Guanylate Kinase (GMP:ATP) (GK1), EC 2.7.4.8
   ATP + GMP ⇌ ADP + GDP  (cytosol)
   Genes: (Eggerthella_lenta_CC75D52.CDS.1807_CDS or Eggerthella_lenta_CC75D52.CDS.1807) or (Eggerthella_lenta_CC75D52.CDS.1807 or Eggerthella_lenta_CC75D52.CDS.1807_CDS)

23. guanylate kinase (GMPdATP) (GK2), EC 2.7.4.8
   dATP + GMP ⇌ dADP + GDP  (cytosol)
   Genes: Eggerthella_lenta_CC75D52.CDS.1807 or Eggerthella_lenta_CC75D52.CDS.1807_CDS

24. Nucleoside-Diphosphate Kinase (ATP:dADP) (NDPK8), EC 2.7.4.6
   ATP + dADP ⇌ ADP + dATP  (cytosol)
   Genes: Eggerthella_lenta_CC75D52.CDS.548 or Eggerthella_lenta_CC75D52.CDS.548_CDS

25. ATP:AMP Phosphotransferase Ec:2.7.4.11 (r0345)
   ATP + dAMP(2-) ⇌ ADP + dADP  (cytosol)
   Genes: Eggerthella_lenta_CC75D52.CDS.1703_CDS or Eggerthella_lenta_CC75D52.CDS.1703

26. 5-Nucleotidase (GMP) (NTD9), EC 3.1.3.5
   GMP + H2O → Guanosine + phosphate  (cytosol)
   Genes: Eggerthella_lenta_CC75D52.CDS.1981 or Eggerthella_lenta_CC75D52.CDS.1981_CDS

27. Guanosine Aminohydrolase (r1384), EC 3.5.4.15
   Guanosine + H2O + H+ ⇌ Ammonium + xanthosine  (cytosol)
   Genes: Eggerthella_lenta_CC75D52.CDS.534 or Eggerthella_lenta_CC75D52.CDS.534_CDS

28. Purine-Nucleoside Phosphorylase (Xanthosine) (PUNP7), EC 2.4.2.-, 2.4.2.1
   phosphate + xanthosine ⇌ alpha-D-Ribose 1-phosphate + Xanthine  (cytosol)
   Genes: Eggerthella_lenta_CC75D52.CDS.3050 or Eggerthella_lenta_CC75D52.CDS.3050_CDS

29. Purine-Nucleoside Phosphorylase (Adenosine) (PUNP1), EC 2.4.2.1
   Adenosine + phosphate ⇌ Adenine + alpha-D-Ribose 1-phosphate  (cytosol)
   Genes: Eggerthella_lenta_CC75D52.CDS.3050_CDS or Eggerthella_lenta_CC75D52.CDS.3050

30. adenine deaminase (ADD), EC 3.5.4.2
   Adenine + H2O + H+ → Hypoxanthine + Ammonium  (cytosol)
   Genes: Eggerthella_lenta_CC75D52.CDS.2050_CDS or Eggerthella_lenta_CC75D52.CDS.2050

31. 5-Nucleotidase (XMP) (NTD10), EC 3.1.3.5
   H2O + Xanthosine 5-phosphate → phosphate + xanthosine  (cytosol)
   Genes: Eggerthella_lenta_CC75D52.CDS.1981 or Eggerthella_lenta_CC75D52.CDS.1981_CDS

32. Nucleoside-Diphosphate Kinase (ATP:GDP) (NDPK1), EC 2.7.4.6
   ATP + GDP ⇌ ADP + GTP  (cytosol)
   Genes: Eggerthella_lenta_CC75D52.CDS.548_CDS or Eggerthella_lenta_CC75D52.CDS.548

33. ATP:nucleoside-phosphate phosphotransferase (NPPH)
   ATP + Nucleoside phosphate ⇌ ADP + Nucleoside diphosphate  (cytosol)
   Genes: Eggerthella_lenta_CC75D52.CDS.1807_CDS or Eggerthella_lenta_CC75D52.CDS.1807

34. 5-Nucleotidase (dAMP) (NTD6), EC 3.1.3.5, 3.1.3.89
   dAMP(2-) + H2O → 2-deoxyadenosine + phosphate  (cytosol)
   Genes: Eggerthella_lenta_CC75D52.CDS.1981_CDS or Eggerthella_lenta_CC75D52.CDS.1981

35. 5-Nucleotidase (AMP) (NTD7), EC 3.1.3.5
   AMP + H2O → Adenosine + phosphate  (cytosol)
   Genes: Eggerthella_lenta_CC75D52.CDS.1981 or Eggerthella_lenta_CC75D52.CDS.1981_CDS

36. Adenosine Kinase (ADNK1), EC 2.7.1.20, 2.7.1.74
   Adenosine + ATP → ADP + AMP + H+  (cytosol)
   Genes: Eggerthella_lenta_CC75D52.CDS.73_CDS or Eggerthella_lenta_CC75D52.CDS.73

37. 5-Nucleotidase (dGMP) (NTD8), EC 3.1.3.5, 3.1.3.89
   dGMP + H2O → Deoxyguanosine + phosphate  (cytosol)
   Genes: Eggerthella_lenta_CC75D52.CDS.1981 or Eggerthella_lenta_CC75D52.CDS.1981_CDS

38. Ribonucleoside-Diphosphate Reductase (ADP) (RNDR1), EC 1.17.4.1
   ADP + Reduced thioredoxin → dADP + H2O + Oxidized thioredoxin  (cytosol)
   Genes: (Eggerthella_lenta_CC75D52.CDS.317 or Eggerthella_lenta_CC75D52.CDS.317_CDS) or (Eggerthella_lenta_CC75D52.CDS.316_CDS or Eggerthella_lenta_CC75D52.CDS.316)

39. Ribonucleoside-Diphosphate Reductase (GDP) (RNDR2), EC 1.17.4.1
   GDP + Reduced thioredoxin → dGDP + H2O + Oxidized thioredoxin  (cytosol)
   Genes: (Eggerthella_lenta_CC75D52.CDS.317_CDS or Eggerthella_lenta_CC75D52.CDS.317) or (Eggerthella_lenta_CC75D52.CDS.316_CDS or Eggerthella_lenta_CC75D52.CDS.316)

40. Ribonucleoside-Diphosphate Reductase (UDP) (RNDR4), EC 1.17.4.1
   Reduced thioredoxin + UDP → dUDP + H2O + Oxidized thioredoxin  (cytosol)
   Genes: (Eggerthella_lenta_CC75D52.CDS.317 or Eggerthella_lenta_CC75D52.CDS.317_CDS) or (Eggerthella_lenta_CC75D52.CDS.316_CDS or Eggerthella_lenta_CC75D52.CDS.316)

41. ATP:dUMP Phosphotransferase (URIDK3), EC 3.2.1.18
   ATP + dUMP ⇌ ADP + dUDP  (cytosol)
   Genes: Eggerthella_lenta_CC75D52.CDS.1807 or Eggerthella_lenta_CC75D52.CDS.1807_CDS

42. ribonucleoside-triphosphate reductase (ATP) (RNTR1), EC 1.17.4.2
   ATP + Reduced thioredoxin → dATP + H2O + Oxidized thioredoxin  (cytosol)
   Genes: Eggerthella_lenta_CC75D52.CDS.1181_CDS or Eggerthella_lenta_CC75D52.CDS.22 or Eggerthella_lenta_CC75D52.CDS.22_CDS or Eggerthella_lenta_CC75D52.CDS.1294 or Eggerthella_lenta_CC75D52.CDS.1181 or Eggerthella_lenta_CC75D52.CDS.1294_CDS

43. ribonucleoside-triphosphate reductase (GTP) (RNTR2), EC 1.17.4.2
   GTP + Reduced thioredoxin → dGTP + H2O + Oxidized thioredoxin  (cytosol)
   Genes: Eggerthella_lenta_CC75D52.CDS.1181_CDS or Eggerthella_lenta_CC75D52.CDS.1294 or Eggerthella_lenta_CC75D52.CDS.22_CDS or Eggerthella_lenta_CC75D52.CDS.22 or Eggerthella_lenta_CC75D52.CDS.1181 or Eggerthella_lenta_CC75D52.CDS.1294_CDS

44. thymidylate synthase  (Flavin-dependent, NAD) (TMDSf2), EC 2.1.1.148
   dUMP + FADH2 + 5,10-Methylenetetrahydrofolate → dTMP + FAD + 5,6,7,8-Tetrahydrofolate  (cytosol)

45. DTMP Kinase (DTMPK), EC 2.7.4.12, 2.7.4.13, 2.7.4.9
   ATP + dTMP → ADP + dTDP  (cytosol)
   Genes: Eggerthella_lenta_CC75D52.CDS.2516_CDS or Eggerthella_lenta_CC75D52.CDS.2516

46. Nucleoside-Diphosphate Kinase (ATP:dTDP) (NDPK4), EC 2.7.4.6
   ATP + dTDP ⇌ ADP + dTTP  (cytosol)
   Genes: Eggerthella_lenta_CC75D52.CDS.548_CDS or Eggerthella_lenta_CC75D52.CDS.548

47. UMP Kinase (UMPK), EC 2.7.4.14, 2.7.4.22, 2.7.4.4
   ATP + UMP ⇌ ADP + UDP  (cytosol)
   Genes: (Eggerthella_lenta_CC75D52.CDS.1703_CDS or Eggerthella_lenta_CC75D52.CDS.1703) or (Eggerthella_lenta_CC75D52.CDS.1807_CDS or Eggerthella_lenta_CC75D52.CDS.1807)

48. ITPcytidine 5-phosphotransferase (CYTDK3), EC 2.7.4.14
   Cytidine + ITP(3-) → CMP + H+ + IDP(3-)  (cytosol)
   Genes: Eggerthella_lenta_CC75D52.CDS.2764 or Eggerthella_lenta_CC75D52.CDS.2764_CDS or Eggerthella_lenta_CC75D52.CDS.645 or Eggerthella_lenta_CC75D52.CDS.645_CDS

49. Nucleoside-Diphosphate Kinase (ATP:IDP) (NDPK9), EC 2.7.4.6
   ATP + IDP(3-) ⇌ ADP + ITP(3-)  (cytosol)
   Genes: Eggerthella_lenta_CC75D52.CDS.548 or Eggerthella_lenta_CC75D52.CDS.548_CDS

Genes: Eggerthella_lenta_CC75D52.CDS.2050_CDS, Eggerthella_lenta_CC75D52.CDS.2050, Eggerthella_lenta_CC75D52.CDS.1703_CDS, Eggerthella_lenta_CC75D52.CDS.1703, Eggerthella_lenta_CC75D52.CDS.73_CDS, Eggerthella_lenta_CC75D52.CDS.73, Eggerthella_lenta_CC75D52.CDS.2454, Eggerthella_lenta_CC75D52.CDS.2454_CDS, Eggerthella_lenta_CC75D52.CDS.1759_CDS, Eggerthella_lenta_CC75D52.CDS.1759, Eggerthella_lenta_CC75D52.CDS.285_CDS, Eggerthella_lenta_CC75D52.CDS.285, Eggerthella_lenta_CC75D52.CDS.2764, Eggerthella_lenta_CC75D52.CDS.2764_CDS, Eggerthella_lenta_CC75D52.CDS.645, Eggerthella_lenta_CC75D52.CDS.645_CDS, Eggerthella_lenta_CC75D52.CDS.545_CDS, Eggerthella_lenta_CC75D52.CDS.545, Eggerthella_lenta_CC75D52.CDS.1807_CDS, Eggerthella_lenta_CC75D52.CDS.1807, Eggerthella_lenta_CC75D52.CDS.2516_CDS, Eggerthella_lenta_CC75D52.CDS.2516, Eggerthella_lenta_CC75D52.CDS.3050_CDS, Eggerthella_lenta_CC75D52.CDS.3050, Eggerthella_lenta_CC75D52.CDS.824_CDS, Eggerthella_lenta_CC75D52.CDS.389, Eggerthella_lenta_CC75D52.CDS.389_CDS, Eggerthella_lenta_CC75D52.CDS.824, Eggerthella_lenta_CC75D52.CDS.1614_CDS, Eggerthella_lenta_CC75D52.CDS.1614, Eggerthella_lenta_CC75D52.CDS.548_CDS, Eggerthella_lenta_CC75D52.CDS.548, Eggerthella_lenta_CC75D52.CDS.1981, Eggerthella_lenta_CC75D52.CDS.1981_CDS, Eggerthella_lenta_CC75D52.CDS.317, Eggerthella_lenta_CC75D52.CDS.317_CDS, Eggerthella_lenta_CC75D52.CDS.316_CDS, Eggerthella_lenta_CC75D52.CDS.316, Eggerthella_lenta_CC75D52.CDS.1181_CDS, Eggerthella_lenta_CC75D52.CDS.22, Eggerthella_lenta_CC75D52.CDS.22_CDS, Eggerthella_lenta_CC75D52.CDS.1294, Eggerthella_lenta_CC75D52.CDS.1181, Eggerthella_lenta_CC75D52.CDS.1294_CDS, Eggerthella_lenta_CC75D52.CDS.534, Eggerthella_lenta_CC75D52.CDS.534_CDS